Organism: Motilibacter rhizosphaerae. Proteins placed by automatic annotation (unreviewed entries).

Sub-pathway: 5-phospho-alpha-D-ribose 1-diphosphate from D-ribose 5-phosphate (route I)
Step 1 of 1: ribose-phosphate diphosphokinase (EC 2.7.6.1). Genes: prs (EV189_2847, A0A4Q7NQN8)
  D-ribose 5-phosphate + ATP = 5-phospho-alpha-D-ribose 1-diphosphate + AMP + H(+) [RHEA:15609]

Pathway: 5-phospho-alpha-D-ribose 1-diphosphate biosynthesis (metabolic intermediate biosynthesis) in Motilibacter rhizosphaerae.
